One subsystem of EMBL GEMs Streptomyces scopuliridis RB72 NRRL B 24574, a genome-scale metabolic model of Streptomyces scopuliridis RB72 NRRL B 24574: 20 reactions and 17 genes.
The model file names no subsystems; reactions are grouped by the subsystem or pathway that their identifiers have in BiGG, VMH, KEGG or MetaCyc, so a group may be only a fragment of its pathway.

1. Homoserine O trans acetylase, EC 2.3.1.31
   Acetyl-CoA + L-Homoserine <-> CoA + O Acetyl L homoserine  (cytosol)
   Genes: WP_030349385.1

2. O acetylhomoserine  thiol  lyase, EC 2.5.1.49
   Hydrogen sulfide + O Acetyl L homoserine -> Acetate + H+ + L-Homocysteine  (cytosol)
   Genes: WP_030349856.1

3. Adenosylhomocysteinase, EC 3.3.1.1
   S-Adenosyl-L-homocysteine + H2O <-> Adenosine + L-Homocysteine  (cytosol)
   Genes: ahcY or WP_078490706.1

4. Cystathionine beta synthase, EC 4.2.1.22
   L-Homocysteine + L-Serine -> L-Cystathionine + H2O  (cytosol)
   Genes: OG949_RS23310 or WP_030353581.1

5. Cystathionine g lyase, EC 4.4.1.1
   L-Cystathionine + H2O -> 2-Oxobutanoate + L-Cysteine + Ammonium  (cytosol)
   Genes: WP_030349856.1

6. Metb1, EC 2.5.1.48
   L-Cysteine + O Acetyl L homoserine -> Acetate + L-Cystathionine + H+  (cytosol)
   Genes: WP_030349856.1

7. Cystathionine b-lyase, EC 4.4.1.8
   L-Cystathionine + H2O -> L-Homocysteine + Ammonium + Pyruvate  (cytosol)
   Genes: WP_078490277.1

8. Homocysteine S-methyltransferase, EC 2.1.1.10
   S-Adenosyl-L-methionine + L-Homocysteine -> S-Adenosyl-L-homocysteine + H+ + L-Methionine  (cytosol)
   Genes: WP_030350244.1 or OG949_RS16185

9. Cytosine 5 methyltransferase, EC 2.1.1.37
   S-Adenosyl-L-methionine + Cytosine <-> S-Adenosyl-L-homocysteine + H+ + 5-Methylcytosine  (cytosol)

10. Methionine adenosyltransferase, EC 2.5.1.6
   ATP + H2O + L-Methionine -> S-Adenosyl-L-methionine + Phosphate + Diphosphate  (cytosol)
   Genes: metK

11. Methionine g lyase, EC 4.4.1.11
   H2O + L-Methionine -> 2-Oxobutanoate + Ammonium + Methanethiol  (cytosol)
   Genes: WP_030349856.1

12. Methionine oxidation (spontaneous)
   Hydrogen peroxide + L-Methionine -> H2O + L-Methionine Sulfoxide  (cytosol)
   Genes: none (spontaneous)

13. L-methionine-S-oxide reductase, EC 1.8.4.14
   L-Methionine Sulfoxide + Reduced thioredoxin -> H2O + L-Methionine + Oxidized thioredoxin  (cytosol)
   Genes: (WP_030349377.1 and msrA) or (WP_030354367.1 and msrA) or (msrA and WP_078490673.1)

14. Methionine oxidation 2 (spontaneous)
   Hydrogen peroxide + L-Methionine -> H2O + L-methionine-R-sulfoxide  (cytosol)
   Genes: none (spontaneous)

15. L-methionine-R-sulfoxide reductase, EC 1.8.4.14
   L-methionine-R-sulfoxide + Reduced thioredoxin -> H2O + L-Methionine + Oxidized thioredoxin  (cytosol)
   Genes: msrB

16. Methionine synthase, EC 2.1.1.13
   5-Methyltetrahydrofolate + L-Homocysteine -> H+ + L-Methionine + 5,6,7,8-Tetrahydrofolate  (cytosol)
   Genes: WP_030354619.1 or WP_051746237.1

17. O-succinylhomoserine lyase (L-cysteine), EC 2.5.1.48
   L-Cysteine + O-Succinyl-L-homoserine -> L-Cystathionine + H+ + Succinate  (cytosol)
   Genes: WP_030349856.1

18. Homoserine O-succinyltransferase, EC 2.3.1.46
   L-Homoserine + Succinyl-CoA -> CoA + O-Succinyl-L-homoserine  (cytosol)

19. O-succinylhomoserine lyase (H2S), EC 2.5.1.48
   Hydrogen sulfide + O-Succinyl-L-homoserine -> H+ + L-Homocysteine + Succinate  (cytosol)
   Genes: WP_030349856.1

20. O succinylhomoserine lyase  elimination   reversible, EC 4.2.99.9
   H2O + O-Succinyl-L-homoserine -> 2-Oxobutanoate + H+ + Ammonium + Succinate  (cytosol)
   Genes: WP_030349856.1

Genes: ahcY, WP_078490706.1, WP_030349856.1, WP_078490277.1, OG949_RS23310, WP_030353581.1, WP_030350244.1, OG949_RS16185, WP_030349385.1, metK, WP_030354619.1, WP_051746237.1, WP_030349377.1, msrA, WP_030354367.1, WP_078490673.1, msrB

Subsystem: Methionine Metabolism